Proline biosynthesis in Streptococcus thermophilus JIM 8232

Genome GCF_000253395.1 (Bacilli); 3 of 4 orthologous groups present.

- ProB, Glutamate 5-kinase (COG0263; EC 2.7.2.11): STH8232_RS08470 (WP_014621941.1, 267 aa)
- ProA, Gamma-glutamyl phosphate reductase (COG0014; EC 1.2.1.41): STH8232_RS08465 (WP_014621940.1, 416 aa)
- ProC, Pyrroline-5-carboxylate reductase (COG0345; EC 1.5.1.2): STH8232_RS09160 (WP_011226616.1, 256 aa)
Not found in this genome: OCDMu (COG2423)
